# Photosynthesis > photophosphorylation > Cytb6/f to PS-I electron carriers > plastocyanin copper-protein (PetE)

Organism: Cucumis sativus L.
Source: MapMan bin assignment (PLAZA 5.0)

Genes assigned to this bin (1):
- CsaV3_3G046150

Identifier: 1.1.3.1
Parent bin: Photosynthesis > photophosphorylation > Cytb6/f to PS-I electron carriers
